One subsystem of EMBL GEMs Glaciecola nitratireducens FR1064, a genome-scale metabolic model of Glaciecola nitratireducens FR1064: 3 reactions and 4 genes.
The model file names no subsystems; reactions are grouped by the subsystem or pathway that their identifiers have in BiGG, VMH, KEGG or MetaCyc, so a group may be only a fragment of its pathway.

1. Acyl-CoA dehydrogenase (butanoyl-CoA), EC 1.3.99.2
   Crotonoyl-CoA + H+ + NADH → Butanoyl-CoA + NAD+  (cytosol)
   Genes: WP_014107142.1 or WP_014108981.1

2. Acyl-CoA dehydrogenase (hexanoyl-CoA), EC 1.3.1.44
   H+ + Trans-Hex-2-enoyl-CoA + NADH → Hexanoyl-CoA (n-C6:0CoA) + NAD+  (cytosol)
   Genes: WP_014107142.1 or WP_014108740.1 or WP_014108981.1

3. Fatty acid  CoA ligase  tetradecanoate
   ATP + CoA + Tetradecanoate (n-C14:0) → AMP + Diphosphate + Tetradecanoyl-CoA (n-C14:0CoA)  (cytosol)
   Genes: WP_014107145.1

Genes: WP_014107142.1, WP_014108981.1, WP_014108740.1, WP_014107145.1

Subsystem: Fatty Acid Degradation